Organism: Digitaria exilis
Source: MapMan bin assignment (PLAZA 5.0)

Genes assigned to this bin (4):
Dexi3A01G0033410, Dexi3B01G0034860, Dexi5A01G0018400, Dexi5B01G0018670

MapMan bin: Photosynthesis > photophosphorylation > photosystem II > photosynthetic acclimation > thylakoid grana stacking > regulatory factor (RIQ)
Identifier: 1.1.1.5.4.1
Parent bin: Photosynthesis > photophosphorylation > photosystem II > photosynthetic acclimation > thylakoid grana stacking
